Pathway: Bacterial secretion system - Methanobrevibacter millerae
KEGG pathway mmil03070
Organism: Methanobrevibacter millerae (Prokaryotes > Archaea > Methanobacteriota > Methanobrevibacter)
Genes are placed on KEGG's reference pathway by orthology. The organism may not use every step.
Class: Environmental Information Processing > Membrane transport

[Genes]
  secY (sm9_1664): preprotein translocase subunit SecY [K03076]
  ftsY (sm9_2139): signal recognition particle receptor FtsY [K03110]
  sm9_2226: signal recognition particle SRP54 protein [K03106; EC 3.6.5.4]
